Hydrogen sulfide biosynthesis in Streptomyces triticirhizae

Class: Sulfur metabolism. Proteins placed by automatic annotation (unreviewed entries).

Sub-pathway: sulfite from sulfate
Step 1 of 3: sulfate adenylyltransferase (EC 2.7.7.4). Genes: cysD (EBN88_10500, A0A3M2LYS0)
  sulfate + ATP + H(+) = adenosine 5'-phosphosulfate + diphosphate [RHEA:18133]
Step 2 of 3: adenylyl-sulfate kinase (EC 2.7.1.25). Genes: cysC (EBN88_10495, A0A3M2LXX3)
  adenosine 5'-phosphosulfate + ATP = 3'-phosphoadenylyl sulfate + ADP + H(+) [RHEA:24152]
